Carbohydrate-active enzymes of one genome, by CAZy family (locus or protein name [GenBank protein]).
Glycoside Hydrolases (GH) in 136 proteins; GlycosylTransferases (GT) in 50 proteins; Polysaccharide Lyases (PL) in 1 proteins; Carbohydrate Esterases (CE) in 2 proteins; Carbohydrate-Binding Modules (CBM) in 20 proteins

GH1 (1): EGM51_14205 [QBG48495.1]
GH2 (17): EGM51_04185 [QBG46633.1]; EGM51_05570 [QBG46887.1]; EGM51_12435 [QBG48159.1]; EGM51_00320 [QBG45929.1]; EGM51_03260 [QBG49232.1]; EGM51_06305 [QBG47022.1]; EGM51_14430 [QBG49320.1]; EGM51_00270 [QBG45919.1]; EGM51_06210 [QBG47006.1]; EGM51_01735 [QBG49219.1]; EGM51_04975 [QBG46777.1]; EGM51_06165 [QBG46998.1]; EGM51_15955 [QBG48821.1]; EGM51_07840 [QBG47302.1]; EGM51_01965 [QBG46227.1]; EGM51_00140 [QBG45893.1]; EGM51_06295 [QBG47020.1]
GH3 (1): EGM51_05555 [QBG46884.1]
GH8 (1): EGM51_16265 [QBG48877.1]
GH13 (1): EGM51_05720 [QBG46916.1]
GH13+GHnc (1): EGM51_08495 [QBG47427.1]
GH16 (9): EGM51_01710 [QBG46180.1]; EGM51_00070 [QBG45883.1]; EGM51_04175 [QBG46631.1]; EGM51_03845 [QBG46570.1]; EGM51_03300 [QBG49234.1]; EGM51_01730 [QBG46184.1]; EGM51_00345 [QBG45933.1]; EGM51_00030 [QBG45875.1]; EGM51_04665 [QBG46722.1]
GH18 (1): EGM51_02855 [QBG46384.1]
GH27 (2): EGM51_03195 [QBG46449.1]; EGM51_06215 [QBG47007.1]
GH28 (2): EGM51_01450 [QBG46140.1]; EGM51_04130 [QBG46623.1]
GH29 (18): EGM51_13595 [QBG48375.1]; EGM51_04845 [QBG46752.1]; EGM51_05350 [QBG46848.1]; EGM51_04735 [QBG46735.1]; EGM51_04755 [QBG49243.1]; EGM51_09705 [QBG47654.1]; EGM51_06250 [QBG47013.1]; EGM51_04170 (fragment) [QBG46630.1]; EGM51_04725 [QBG46733.1]; EGM51_05585 [QBG46890.1]; EGM51_00305 [QBG45926.1]; EGM51_05390 [QBG46856.1]; EGM51_06290 [QBG47019.1]; EGM51_04715 [QBG46731.1]; EGM51_04995 [QBG46780.1]; EGM51_04730 [QBG46734.1]; EGM51_16000 [QBG49333.1]; EGM51_13600 [QBG48376.1]
GH43+CBM6 (1): EGM51_12515 [QBG48174.1]
GH50 (4): EGM51_04835 [QBG46750.1]; EGM51_05270 [QBG46833.1]; EGM51_00075 [QBG45884.1]; EGM51_04780 [QBG46742.1]
GH67 (2): EGM51_17735 [QBG49145.1]; EGM51_11945 [QBG48074.1]
GH82 (3): EGM51_15965 [QBG48823.1]; EGM51_08470 [QBG47422.1]; EGM51_08465 [QBG47421.1]
GH86 (17): EGM51_00150 (fragment) [QBG45895.1]; EGM51_04775 [QBG46741.1]; EGM51_00155 (fragment) [QBG45896.1]; EGM51_00205 [QBG45906.1]; EGM51_06270 [QBG47016.1]; EGM51_00210 [QBG45907.1]; EGM51_04970 [QBG46776.1]; EGM51_06830 [QBG47123.1]; EGM51_04820 [QBG49246.1]; EGM51_05495 [QBG46873.1]; EGM51_04890 [QBG46760.1]; EGM51_06995 [QBG47156.1]; EGM51_06280 [QBG47018.1]; EGM51_03830 (fragment) [QBG46567.1]; EGM51_04805 [QBG46747.1]; EGM51_00255 [QBG45916.1]; EGM51_06805 [QBG47118.1]
GH86+CBM101 (1): EGM51_00250 [QBG45915.1]
GH86+CBM57 (1): EGM51_03835 (fragment) [QBG46568.1]
GH94 (1): EGM51_04195 [QBG46635.1]
GH95 (5): EGM51_12445 [QBG48161.1]; EGM51_17815 (fragment) [QBG49160.1]; EGM51_17805 (fragment) [QBG49158.1]; EGM51_17810 (fragment) [QBG49159.1]; EGM51_17745 (fragment) [QBG49147.1]
GH97 (1): EGM51_14400 [QBG48534.1]
GH105 (5): EGM51_17785 [QBG49155.1]; EGM51_11985 [QBG48081.1]; EGM51_11970 (fragment) [QBG49305.1]; EGM51_09375 [QBG47595.1]; EGM51_11975 (fragment) [QBG48079.1]
GH110 (2): EGM51_03225 [QBG46454.1]; EGM51_04340 [QBG46664.1]
GH115 (2): EGM51_05480 [QBG46870.1]; EGM51_06225 [QBG47009.1]
GH117 (9): EGM51_06310 [QBG47023.1]; EGM51_04205 [QBG46637.1]; EGM51_04200 [QBG46636.1]; EGM51_00275 [QBG45920.1]; EGM51_04700 [QBG46728.1]; EGM51_06260 [QBG49260.1]; EGM51_06285 [QBG49261.1]; EGM51_04190 [QBG46634.1]; EGM51_04825 [QBG46749.1]
GH120+CBM6+GH120 (3): EGM51_17740 [QBG49146.1]; EGM51_17730 [QBG49144.1]; EGM51_17725 [QBG49143.1]
GH127 (3): EGM51_00335 [QBG45931.1]; EGM51_05280 [QBG46835.1]; EGM51_05050 [QBG46791.1]
GH130 (2): EGM51_12780 [QBG48224.1]; EGM51_12790 [QBG49311.1]
GH136 (1): EGM51_04785 [QBG46743.1]
GH136+CBM92 (1): EGM51_12040 [QBG48091.1]
GH139 (2): EGM51_05400 (fragment) [QBG46858.1]; EGM51_05405 (fragment) [QBG46859.1]
GH147 (1): EGM51_02600 [QBG46342.1]
GH150 (3): EGM51_03185 [QBG46447.1]; EGM51_03175 [QBG46445.1]; EGM51_17645 [QBG49129.1]
GH167 (4): EGM51_03205 [QBG46450.1]; EGM51_05055 [QBG46792.1]; EGM51_04985 [QBG46779.1]; EGM51_05060 [QBG46793.1]
GH172 (1): EGM51_07940 [QBG47321.1]
GHnc (5): EGM51_09330 [QBG47586.1]; EGM51_04675 [QBG46724.1]; EGM51_16425 [QBG48909.1]; EGM51_17770 [QBG49152.1]; EGM51_05435 [QBG46865.1]
GT2 (13): EGM51_00480 [QBG45960.1]; EGM51_15455 [QBG48727.1]; EGM51_15620 [QBG48758.1]; EGM51_00535 [QBG45971.1]; EGM51_08865 [QBG47495.1]; EGM51_05755 [QBG46923.1]; EGM51_07970 [QBG47326.1]; EGM51_10820 [QBG47862.1]; EGM51_00525 [QBG45969.1]; EGM51_14770 [QBG48602.1]; EGM51_00400 [QBG45944.1]; EGM51_08915 [QBG47504.1]; EGM51_08860 [QBG47494.1]
GT4 (16): EGM51_00470 [QBG45958.1]; EGM51_07955 [QBG47324.1]; EGM51_00010 [QBG45871.1]; EGM51_00485 [QBG45961.1]; EGM51_07310 [QBG47212.1]; EGM51_00490 [QBG45962.1]; EGM51_03955 [QBG46590.1]; EGM51_00505 [QBG45965.1]; EGM51_07980 [QBG47328.1]; EGM51_07965 [QBG49275.1]; EGM51_12785 [QBG48225.1]; EGM51_00500 [QBG45964.1]; EGM51_00455 [QBG45955.1]; EGM51_05725 [QBG46917.1]; EGM51_08940 (fragment) [QBG47509.1]; EGM51_15640 [QBG48762.1]
GT5 (2): EGM51_06615 (GlgA) [QBG47081.1]; EGM51_08500 [QBG47428.1]
GT8 (1): EGM51_00450 [QBG45954.1]
GT9 (4): EGM51_03075 [QBG46427.1]; EGM51_02265 [QBG46282.1]; EGM51_06040 (WaaF) [QBG46975.1]; EGM51_02550 [QBG46334.1]
GT19 (1): EGM51_11700 [QBG48029.1]
GT26 (3): EGM51_07960 [QBG47325.1]; EGM51_16250 [QBG48874.1]; EGM51_07945 [QBG47322.1]
GT28 (2): EGM51_14200 [QBG48494.1]; EGM51_07670 (MurG) [QBG47271.1]
GT30 (1): EGM51_03885 [QBG46577.1]
GT35 (1): EGM51_05185 [QBG46818.1]
GT81 (1): EGM51_05735 [QBG46919.1]
GT117 (1): EGM51_08930 (fragment) [QBG47507.1]
GT119 (2): EGM51_02130 (FtsW) [QBG46259.1]; EGM51_15710 (RodA) [QBG48775.1]
GT121 (1): EGM51_07925 [QBG47318.1]
GTnc (1): EGM51_07995 [QBG47331.1]
PL8 (1): EGM51_17765 [QBG49151.1]
CE20 (2): EGM51_04915 [QBG46765.1]; EGM51_05420 [QBG46862.1]
CBM6 (1): EGM51_00160 [QBG45897.1]
CBM48+GH13 (1): EGM51_08505 [QBG47429.1]
CBM50 (3): EGM51_17485 [QBG49101.1]; EGM51_05180 [QBG46817.1]; EGM51_03490 [QBG46503.1]
CBM50+CBM50+CBM50 (1): EGM51_02125 [QBG46258.1]
CBM57 (1): EGM51_10900 [QBG47878.1]
CBM96 (2): EGM51_05245 [QBG46830.1]; EGM51_15765 [QBG48785.1]
CBM99+CBM96 (1): EGM51_02830 [QBG46381.1]
CBM108 (2): EGM51_04925 [QBG46767.1]; EGM51_12005 [QBG48084.1]

Together, these records describe Verrucomicrobia bacterium S94.